Organism: Janthinobacterium agaricidamnosum NBRC 102515 = DSM 9628. Proteins placed by automatic annotation (unreviewed entries).

Sub-pathway: chorismate from D-erythrose 4-phosphate and phosphoenolpyruvate
Step 1 of 7: 3-deoxy-7-phosphoheptulonate synthase (EC 2.5.1.54). Genes: GJA_879 (W0V0Z0), GJA_3095 (W0V762), GJA_4309 (W0VC86)
  D-erythrose 4-phosphate + phosphoenolpyruvate + H2O = 7-phospho-2-dehydro-3-deoxy-D-arabino-heptonate + phosphate [RHEA:14717]
Step 2 of 7: 3-dehydroquinate synthase (EC 4.2.3.4). Genes: aroB (GJA_4896, W0V9L4)
  7-phospho-2-dehydro-3-deoxy-D-arabino-heptonate = 3-dehydroquinate + phosphate [RHEA:21968]
Step 3 of 7: 3-dehydroquinate dehydratase (EC 4.2.1.10). Genes: qutE (GJA_749, W0V249)
  3-dehydroquinate = 3-dehydroshikimate + H2O [RHEA:21096]
Step 4 of 7: shikimate dehydrogenase (NADP(+)) (EC 1.1.1.25). Genes: aroE (GJA_758, W0V2B3)
  shikimate + NADP(+) = 3-dehydroshikimate + NADPH + H(+) [RHEA:17737]
Step 6 of 7: 3-phosphoshikimate 1-carboxyvinyltransferase (EC 2.5.1.19). Genes: aroA (GJA_4089, W0V785)
  3-phosphoshikimate + phosphoenolpyruvate = 5-O-(1-carboxyvinyl)-3-phosphoshikimate + phosphate [RHEA:21256]
Step 7 of 7: chorismate synthase (EC 4.2.3.5). Genes: aroC (GJA_2257, W0V6I4)
  5-O-(1-carboxyvinyl)-3-phosphoshikimate = chorismate + phosphate [RHEA:21020]

Pathway: chorismate biosynthesis (metabolic intermediate biosynthesis) in Janthinobacterium agaricidamnosum NBRC 102515 = DSM 9628.
